Pmm2
Organism: Mus musculus (translated from human by orthology)
Identifier: Q9Z2M7
Protein name: Phosphomannomutase 2

Regulation collected from pathway and interaction resources:
Signalling regulators without a cited paper, each inhibits Pmm2: Sgk1 [Wang]
Binding partners, no direction known: Acy3 [HINT, HuRI, IntAct; PMID 26871637, 25416956, 32296183]